Ether lipid metabolism - Psychroserpens sp. NJDZ02
KEGG pathway psyn00565
Organism: Psychroserpens sp. NJDZ02 (Prokaryotes > Bacteria > Bacteroidota > Psychroserpens)
Projected from a reference pathway through KEGG orthologs, so not all of it need apply to this organism.
Class: Metabolism > Lipid metabolism

## Reactions
  O-1-Alk-1-enyl-2-acyl-sn-glycero-3-phosphoethanolamine => 1-(1-Alkenyl)-sn-glycero-3-phosphoethanolamine. O-1-Alk-1-enyl-2-acyl-sn-glycero-3-phosphoethanolamine + H2O <=> 1-(1-Alkenyl)-sn-glycero-3-phosphoethanolamine + Carboxylate (R07379, EC 3.1.1.4). Catalysed by phospholipase A1/A2: E9099_12080.
  1-Radyl-2-acyl-sn-glycero-3-phosphocholine => 1-Organyl-2-lyso-sn-glycero-3-phosphocholine. 1-Radyl-2-acyl-sn-glycero-3-phosphocholine + H2O <=> 1-Organyl-2-lyso-sn-glycero-3-phosphocholine + Carboxylate (R07387, EC 3.1.1.4). Catalysed by phospholipase A1/A2: E9099_12080.
